A KEGG organism pathway
Organism: Candidatus Nasuia deltocephalinicola (Prokaryotes > Bacteria > Betaproteobacteria > Nasuia)
Derived from the reference map by orthology, which does not show that the pathway is active here.
Only part of this genome's gene assignments is listed here.

Genes:
- mnmA (NASALF_165): tRNA-uridine 2-sulfurtransferase [K00566; EC 2.8.1.13]
- iscS (NASALF_113): cysteine desulfurase [K04487; EC 2.8.1.7]

This pathway is Sulfur relay system - Candidatus Nasuia deltocephalinicola.
KEGG pathway ndl04122
Class: Genetic Information Processing > Folding, sorting and degradation

Ubiquitin and ubiquitin-like proteins (Ubls) are signalling messengers that control many cellular functions, such as cell proliferation, apoptosis, and DNA repair. It is suggested that Ub-protein modification evolved from prokaryotic sulfurtransfer systems. Molybdenum cofactor (Moco) and thiamin are sulfur-containing cofactors whose biosynthesis includes a key sulfur transfer step that uses unique sulfur carrier proteins, MoaD and ThiS. Ubiquitin, MoaD, and ThiS are all structurally related proteins whose C-termini are activated through adenylation by homologous E1-like enzymes. s2T biosynthesis may share similar chemistry with Moco and thiamin synthesis. In Saccharomyces cerevisiae, Urm1 and Uba4 function as part of a ubl protein conjugation system, though they have sequence homology to bacterial sulfur-transfer enzymes and the ability to function in sulfur transfer.
